Adenosylcobalamin biosynthesis in Phocaeicola coprocola

Class: Cofactor biosynthesis. Proteins placed by automatic annotation (unreviewed entries).

Sub-pathway: cob(II)yrinate a,c-diamide from sirohydrochlorin (anaerobic route)
Step 10 of 10: cobyrinate a,c-diamide synthase (glutamine-hydrolyzing) (EC 6.3.5.11). Genes: cbiA (DWY20_09410, A0A412GJH6)
  cob(II)yrinate + 2 L-glutamine + 2 ATP + 2 H2O = cob(II)yrinate a,c diamide + 2 L-glutamate + 2 ADP + 2 phosphate + 2 H(+) [RHEA:26289]

Sub-pathway: adenosylcobalamin from cob(II)yrinate a,c-diamide
Step 2 of 7: corrinoid adenosyltransferase (EC 2.5.1.17). Genes: DWY20_10435 (A0A412GHF0)
  2 cob(II)yrinate a,c diamide + reduced [electron-transfer flavoprotein] + 2 ATP = 2 adenosylcob(III)yrinate a,c-diamide + 2 triphosphate + oxidized [electron-transfer flavoprotein] + 3 H(+) [RHEA:11528]
  2 cob(II)alamin + reduced [electron-transfer flavoprotein] + 2 ATP = 2 adenosylcob(III)alamin + 2 triphosphate + oxidized [electron-transfer flavoprotein] + 3 H(+) [RHEA:28671]
